Organism: Candidatus Methanomassiliicoccus intestinalis Issoire-Mx1. Proteins placed by automatic annotation (unreviewed entries).

Member: ribonucleoside-diphosphate reductase (EC 1.17.4.1). Genes: MMINT_04250 (R9T4G1)
  a 2'-deoxyribonucleoside 5'-diphosphate + [thioredoxin]-disulfide + H2O = a ribonucleoside 5'-diphosphate + [thioredoxin]-dithiol [RHEA:23252]

Pathway: DNA replication (genetic information processing) in Candidatus Methanomassiliicoccus intestinalis Issoire-Mx1.
